Organism: Trochodendron aralioides
Source: MapMan bin assignment (PLAZA 5.0)

Transporter (1):
TAR622G1436

MapMan bin: Carbohydrate metabolism > sucrose metabolism > translocation
Identifier: 3.1.3
Parent bin: Carbohydrate metabolism > sucrose metabolism
Child terms with annotated genes: Carbohydrate metabolism > sucrose metabolism > translocation > sucrose transporter (1)
